Signaling by FGFR

Organism: Bos taurus
Source: Reactome R-BTA-190236; GO: fibroblast growth factor receptor signaling pathway (GO:0008543)

Inferred computationally, by protein orthology, from the curated human pathway; names of forms and residue numbers follow that pathway's proteins.

PMID: 7917292, 20602996, 15567848, 15863038, 12080084, 16597617, 15863030, 19247306

Part of: Signaling by Receptor Tyrosine Kinases
Sub-pathways:
- Signaling by FGFR2
- Signaling by FGFR4
- Signaling by FGFR3
- Signaling by FGFR1

Members (sub-pathways included) (74): BRAF, CBL, F1MYF9, FGF1, FGF10, FGF16, FGF17, FGF18, FGF19, FGF2, FGF20, FGF22, FGF23, FGF3, FGF4, FGF5, FGF6, FGF7, FGF8, FGF9, FGFBP1, FGFR1, FGFR2, FGFR3, FGFR4, FGFRL1, FLRT1, FLRT2, FLRT3, FRS2, FRS3, G3MXH2, GAB1, GALNT3, GRB2, GTF2F1, GTF2F2, HNRNPA1, KL, KLB, KRAS, MAPK1, MAPK3, MKNK1, NCBP1, NCBP2, NRAS, PIK3CA, PIK3R1, POLR2A, POLR2B, POLR2C, POLR2D, POLR2E, POLR2F, POLR2G, POLR2H, POLR2I, POLR2J, POLR2K, POLR2L, PPP2CA, PPP2CB, PPP2R1A, PTBP1, PTPN11, RPS27A, SHC1, SOS1, SPRY2, SRC, UBA52, UBB, UBC